# Protein translocation > endoplasmic reticulum > co-translational insertion system > SRP (signal recognition particle) complex > component SRP9

Organism: Acer truncatum
Source: MapMan bin assignment (PLAZA 5.0)

Genes assigned to this bin (3):
- Atru.chr5.1594
- Atru.chr7.944
- Atru.chr2.3918

Identifier: 23.3.1.1.3
Parent bin: Protein translocation > endoplasmic reticulum > co-translational insertion system > SRP (signal recognition particle) complex
